Protoporphyrin-IX biosynthesis in Talaromyces marneffei ATCC 18224

Class: Porphyrin-containing compound metabolism. Proteins placed by automatic annotation (unreviewed entries).

Sub-pathway: 5-aminolevulinate from glycine
Step 1 of 1: 5-aminolevulinate synthase (EC 2.3.1.37). Genes: PMAA_084830 (B6QG97)
  succinyl-CoA + glycine + H(+) = 5-aminolevulinate + CO2 + CoA [RHEA:12921]

Sub-pathway: coproporphyrinogen-III from 5-aminolevulinate
Step 1 of 4: porphobilinogen synthase (EC 4.2.1.24). Genes: PMAA_046260 (B6QRI6)
  2 5-aminolevulinate = porphobilinogen + 2 H2O + H(+) [RHEA:24064]
Step 2 of 4: hydroxymethylbilane synthase (EC 2.5.1.61). Genes: PMAA_030980 (B6Q4H6)
  4 porphobilinogen + H2O = hydroxymethylbilane + 4 NH4(+) [RHEA:13185]
Step 4 of 4: uroporphyrinogen decarboxylase (EC 4.1.1.37). Genes: PMAA_053740 (B6QNT2)
  uroporphyrinogen III + 4 H(+) = coproporphyrinogen III + 4 CO2 [RHEA:19865]
  uroporphyrinogen I + 4 H(+) = coproporphyrinogen I + 4 CO2 [RHEA:31239]

Sub-pathway: protoporphyrin-IX from protoporphyrinogen-IX
Step 1 of 1: protoporphyrinogen oxidase (EC 1.3.3.4). Genes: PMAA_073030 (B6QA63)
  protoporphyrinogen IX + 3 O2 = protoporphyrin IX + 3 H2O2 [RHEA:25576]

Not placed at a step:
Other members. Genes: PMAA_078450 (B6QDN1), PMAA_096190 (B6QI23)
